Chorismate biosynthesis

Organism: Pinus taeda
Source: Plant Reactome R-PTA-1119430; GO: chorismate biosynthetic process (GO:0009423)

Inferred computationally, by protein orthology, from the curated rice pathway; names of forms and residue numbers follow that pathway's proteins.

Parent pathway: Amino acid biosynthesis

Steps in order:

1. 2-dehydro-3-deoxyphosphoheptonate aldolase
D-erythrose-4-phosphate + H2O + PEP -> 3-deoxy-D-arabino-heptulosonate-7-phosphate + Pi
Compartment: plastid stroma
Enzyme or catalyst: Homologues of phospho-2-dehydro-3-deoxyheptonate aldolase (LOC_OS03G27230.1), 3-deoxy-7-phosphoheptulonate synthase activity (EC 2.5.1.54)
Where:
  PEP = phosphonatoenolpyruvate
  3-deoxy-D-arabino-heptulosonate-7-phosphate = 7-phospho-2-dehydro-3-deoxy-D-arabino-heptonic acid
  Homologues of phospho-2-dehydro-3-deoxyheptonate aldolase (LOC_OS03G27230.1) = any of PITA_000005919-RA, PITA_000004088-RA, PITA_000065922-RA, PITA_000088378-RA
Followed by: step 2

2. 3-dehydroquinate synthase
3-deoxy-D-arabino-heptulosonate-7-phosphate -> 3DHQ + Pi
Compartment: plastid stroma
Enzyme or catalyst: PITA_000077007-RA, 3-dehydroquinate synthase activity (EC 4.2.3.4)
Where:
  3DHQ = 3-dehydroquinate
Followed by: step 3

3. 3-dehydroquinate dehydratase
3DHQ -> 3-dehydro-shikimate + H2O
Compartment: plastid stroma
Enzyme or catalyst: PITA_000013953-RA, 3-dehydroquinate dehydratase activity (EC 4.2.1.10)
Where:
  3-dehydro-shikimate = 3-dehydroshikimic acid
Followed by: step 4

4. Shikimate 5-dehydrogenase
3-dehydro-shikimate + NADPH -> SKM + NADP+
Compartment: plastid stroma
Enzyme or catalyst: PITA_000013953-RA, shikimate 3-dehydrogenase (NADP+) activity (EC 1.1.1.25)
Where:
  SKM = shikimic acid
Followed by: step 5

5. shikimate-kinase
SKM + ATP -> SKMP + ADP
Compartment: plastid stroma
Enzyme or catalyst: Shikimate kinase, shikimate kinase activity (EC 2.7.1.71)
Where:
  SKMP = 3-phosphoshikimic acid
  Shikimate kinase = any of Homologues of shikimate kinase (LOC_OS04G54800.1), Homologues of expressed protein//shikimate kinase (LOC_OS02G46220.1)
  Homologues of shikimate kinase (LOC_OS04G54800.1) = any of PITA_000002968-RA, PITA_000015427-RA, PITA_000055310-RA
  Homologues of expressed protein//shikimate kinase (LOC_OS02G46220.1) = any of PITA_000061169-RA, PITA_000034896-RA
Followed by: step 6

6. 3-phosphoshikimate 1-carboxyvinyltransferase
SKMP + PEP -> 5-enolpyruvyl-shikimate-3-phosphate + Pi
Compartment: plastid stroma
Enzyme or catalyst: PITA_000057580-RA, 3-phosphoshikimate 1-carboxyvinyltransferase activity (EC 2.5.1.19)
Where:
  5-enolpyruvyl-shikimate-3-phosphate = 5-O-(1-carboxyvinyl)-3-phosphoshikimic acid
Followed by: step 7

7. Chorismate synthase
5-enolpyruvyl-shikimate-3-phosphate + Pi -> CRSM
Compartment: plastid stroma
Enzyme or catalyst: PITA_000059163-RA, chorismate synthase activity (EC 4.2.3.5)
Where:
  CRSM = chorismic acid

Participating genes (13): PITA_000002968-RA, PITA_000004088-RA, PITA_000005919-RA, PITA_000013953-RA, PITA_000015427-RA, PITA_000034896-RA, PITA_000055310-RA, PITA_000057580-RA, PITA_000059163-RA, PITA_000061169-RA, PITA_000065922-RA, PITA_000077007-RA, PITA_000088378-RA